A KEGG organism pathway
Organism: Rhinopithecus roxellana (golden snub-nosed monkey) (Eukaryotes > Animals > Mammals > Primates)
The steps and any description are KEGG's general ones. This genome's genes are matched to them by orthology.

Interactions and regulation (reference wiring, genes placed by orthology)
TGFA activates EGFR.
EGFR activates SHC1/SHC3/SHC4 and PIK3CD group (PIK3CD, PIK3CB, PIK3CA, PIK3R3, PIK3R1, PIK3R2).
EGFR indirectly activates PLCG1/PLCG2.
SHC1/SHC3/SHC4 activates GRB2.
GRB2 activates SOS1/SOS2.
SOS1/SOS2 activates HRAS/KRAS/NRAS.
HRAS/KRAS/NRAS activates ARAF/BRAF/RAF1.
ARAF/BRAF/RAF1 activates MAP2K1/MAP2K2 by phosphorylation.
MAP2K1/MAP2K2 activates MAPK1/MAPK3 by phosphorylation.
PLCG1/PLCG2 activates D-myo-Inositol 1,4,5-trisphosphate and Diacylglycerol.
Diacylglycerol activates PRKCA/PRKCB/PRKCG.
PRKCA/PRKCB/PRKCG activates ELK1.
PIK3CD group activates Phosphatidylinositol-3,4,5-trisphosphate.
Phosphatidylinositol-3,4,5-trisphosphate activates AKT3 group (AKT3, AKT1, AKT2, 115893905 [AKT]).
AKT3 group indirectly activates MTOR.
AKT3 group inhibits BAD.
BAD inhibits BCL2L1.
MTOR activates RPS6KB1/RPS6KB2.
Calcium cation activates PRKCA/PRKCB/PRKCG.
RB1 has lost its interaction with E2F1/E2F2/E2F3.
IGF2 activates IGF1R.
IGF1R activates SHC1/SHC3/SHC4 and PIK3CD group.
TERT activates DNA.
PTEN has lost its interaction with Phosphatidylinositol-3,4,5-trisphosphate.
TP53 has lost its interaction with CDKN1A, GADD45G/GADD45A/GADD45B, BAX, BAK1, DDB2 and POLK.
CDKN2A has lost its interaction with the complex of CDK4/CDK6 + CCND1.
The complex of CDK4/CDK6 + CCND1 phosphorylates RB1.
RB1 dissociates from E2F1/E2F2/E2F3.
TGFB1/TGFB2/TGFB3 activates the complex of TGFBR1 + TGFBR2.
The complex of TGFBR1 + TGFBR2 has lost its interaction with SMAD2/SMAD3.
SMAD2/SMAD3 binds SMAD4.
WNT1 group (WNT1, WNT2B, WNT2, WNT3A, WNT3, WNT4, WNT5B, WNT5A, WNT6, WNT7B, WNT7A, WNT8B, WNT8A, WNT9A, WNT9B, WNT10A, WNT10B, WNT11, WNT16) activates the complex of LRP5/LRP6 + FZD1 group (FZD1, FZD7, FZD2, FZD3, FZD4, FZD5, FZD8, FZD6, FZD10, FZD9).
FZD1 group activates DVL3/DVL2/DVL1.
DVL3/DVL2/DVL1 binds FRAT1/FRAT2.
DVL3/DVL2/DVL1 inhibits GSK3B.
Superoxide inhibits KEAP1.
KEAP1 inhibits NFE2L2.
Acrolein inhibits KEAP1.
Hydroperoxyl radical inhibits KEAP1.
4-Hydroxynonenal inhibits KEAP1.
The complex of AXIN1/AXIN2 + APC/APC2 + GSK3B inhibits the complex of CSNK1A1L/CSNK1A1 + CTNNB1 by phosphorylation.
Hydrogen peroxide inhibits KEAP1.
Nitric oxide inhibits KEAP1.
CTNNB1 activates TCF7 group (TCF7, TCF7L1, TCF7L2, LEF1).
TCF7 group induces expression of MYC and CCND1.
Hydroxyl radical inhibits KEAP1.
NFE2L2 induces expression of HMOX1/115895303 [HMOX1], NQO1, MGST2 group (MGST2, GSTM4, GSTO1, GSTO2, GSTA4, MGST3, MGST1, GSTM5, GSTM3, GSTP1, 104656061 [GST], 104656071 [GST], 104662429 [GST], 104662944 [GST], 104662954 [GST], 104662965 [GST], 104667407 [GST], 104667408 [GST], 104667412 [GST], 104667423 [GST], 104668124 [GST], 104675852 [GST], 104680184 [GSTP], 104682897 [GSTP]) and TXNRD1/TXNRD3/TXNRD2.
HGF activates MET.
MET activates GRB2 and GAB1.
GAB1 activates PIK3CD group.
AKT3 group inhibits BAD by phosphorylation.
The complex of ARID1B/ARID1A + ACTG1 group (ACTG1, ACTB, 104657250 [ACTB_G1], 104659174 [ACTB_G1], 104672769 [ACTB_G1], 104681871 [ACTB_G1]) + PHF10/DPF3/DPF1 + ACTL6A/ACTL6B + SMARCD3/SMARCD2/SMARCD1 + SMARCE1 binds the complex of SMARCB1 + SMARCC1/SMARCC2 + SMARCA4.
The complex of SMARCB1 + SMARCC1/SMARCC2 + SMARCA4 binds the complex of ARID2 + PBRM1 + SMARCE1 + BRD7/104653719 [BRD7] + ACTG1 group + ACTL6A/ACTL6B + SMARCD3/SMARCD2/SMARCD1 + PHF10/DPF3/DPF1.

Genes
WNT2B (104658925): protein Wnt-2b [K00182]
WNT2 (104682628): protein Wnt-2 [K00182]
WNT3A (104672034): protein Wnt-3a [K00312]
WNT3 (104682399): proto-oncogene Wnt-3 [K00312]
NQO1 (104655880): NAD(P)H dehydrogenase [quinone] 1 isoform X2 [K00355; EC 1.6.5.2]
WNT4 (104663222): protein Wnt-4 [K00408]
WNT5B (104662531): protein Wnt-5b [K00444]
WNT5A (104676516): protein Wnt-5a [K00444]
WNT6 (104660036): protein Wnt-6 [K00445]
HMOX1 (104682468): heme oxygenase 1 [K00510; EC 1.14.14.18]
115895303: heme oxygenase 1 [K00510; EC 1.14.14.18]
WNT7B (104676099): protein Wnt-7b isoform X1 [K00572]
WNT7A (104679020): protein Wnt-7a [K00572]
WNT8B (104656476): protein Wnt-8b [K00714]
WNT8A (104681717): protein Wnt-8a isoform X1 [K00714]
MGST2 (104654333): microsomal glutathione S-transferase 2 isoform X1 [K00799; EC 2.5.1.18]
GSTM4 (104656035): glutathione S-transferase Mu 4 isoform X1 [K00799; EC 2.5.1.18]
104656061: glutathione S-transferase Mu 2 isoform X3 [K00799; EC 2.5.1.18]
104656071: glutathione S-transferase Mu 5 [K00799; EC 2.5.1.18]
GSTO1 (104656552): glutathione S-transferase omega-1 [K00799; EC 2.5.1.18]
GSTO2 (104656553): glutathione S-transferase omega-2 [K00799; EC 2.5.1.18]
104662429: glutathione S-transferase Mu 2-like [K00799; EC 2.5.1.18]
GSTA4 (104662936): glutathione S-transferase A4 [K00799; EC 2.5.1.18]
104662944: glutathione S-transferase A3 [K00799; EC 2.5.1.18]
104662954: glutathione S-transferase A1 [K00799; EC 2.5.1.18]
104662965: glutathione S-transferase A1-like [K00799; EC 2.5.1.18]
104667407: glutathione S-transferase theta-1 isoform X1 [K00799; EC 2.5.1.18]
104667408: glutathione S-transferase theta-2B [K00799; EC 2.5.1.18]
104667412: glutathione S-transferase theta-4 [K00799; EC 2.5.1.18]
104667423: glutathione S-transferase theta-4-like [K00799; EC 2.5.1.18]
104668124: microsomal glutathione S-transferase 1 [K00799; EC 2.5.1.18]
MGST3 (104670178): microsomal glutathione S-transferase 3 [K00799; EC 2.5.1.18]
MGST1 (104672059): microsomal glutathione S-transferase 1 [K00799; EC 2.5.1.18]
104675852: glutathione S-transferase omega-1-like isoform X1 [K00799; EC 2.5.1.18]
GSTM5 (104678116): glutathione S-transferase Mu 5 [K00799; EC 2.5.1.18]
GSTM3 (104680320): glutathione S-transferase Mu 3 isoform X1 [K00799; EC 2.5.1.18]
PIK3CD (104663050): phosphatidylinositol 4,5-bisphosphate 3-kinase catalytic subunit delta isoform isoform X1 [K00922; EC 2.7.1.153]
PIK3CB (104665061): phosphatidylinositol 4,5-bisphosphate 3-kinase catalytic subunit beta isoform isoform X1 [K00922; EC 2.7.1.153]
PIK3CA (104670605): phosphatidylinositol 4,5-bisphosphate 3-kinase catalytic subunit alpha isoform [K00922; EC 2.7.1.153]
WNT9A (104672033): protein Wnt-9a isoform X2 [K01064]
WNT9B (104682400): protein Wnt-9b [K01064]
PTEN (104675158): phosphatidylinositol 3,4,5-trisphosphate 3-phosphatase and dual-specificity protein phosphatase PTEN isoform X1 [K01110; EC 3.1.3.16, 3.1.3.48, 3.1.3.67]
PLCG1 (104672220): 1-phosphatidylinositol 4,5-bisphosphate phosphodiesterase gamma-1 isoform X1 [K01116; EC 3.1.4.11]
WNT10A (104660037): protein Wnt-10a [K01357]
WNT10B (104679730): protein Wnt-10b [K01357]
WNT11 (104665095): protein Wnt-11 isoform X3 [K01384]
WNT16 (104677318): LOW QUALITY PROTEIN: protein Wnt-16 [K01558]
APC (104669245): adenomatous polyposis coli protein isoform X1 [K02085]
APC2 (104671452): adenomatous polyposis coli protein 2 isoform X1 [K02085]
CDK4 (104682344): cyclin-dependent kinase 4 [K02089; EC 2.7.11.22]
CDK6 (104682750): cyclin-dependent kinase 6 [K02091; EC 2.7.11.22]
CTNNB1 (104670934): catenin beta-1 [K02105]
AXIN1 (104676962): axin-1 isoform X1 [K02157]
BAD (104673141): bcl2-associated agonist of cell death [K02158]
BAX (104666540): apoptosis regulator BAX isoform X1 [K02159]
FZD2 (104654721): frizzled-2 [K02235]
FZD3 (104668245): frizzled-3 [K02329]
DVL3 (104664635): segment polarity protein dishevelled homolog DVL-3 isoform X1 [K02353]
DVL2 (104673334): segment polarity protein dishevelled homolog DVL-2 isoform X1 [K02353]
DVL1 (104679742): segment polarity protein dishevelled homolog DVL-1 isoform X1 [K02353]
FZD4 (104656419): frizzled-4 isoform X2 [K02354]
FZD5 (104680216): frizzled-5 [K02375]
FZD8 (104682682): frizzled-8 [K02375]
FZD6 (104655138): frizzled-6 isoform X1 [K02376]
FZD1 (104655247): frizzled-1 [K02432]
FZD7 (104680806): frizzled-7 [K02432]
TCF7 (104659811): transcription factor 7 isoform X9 [K02620]
PIK3R3 (104662124): phosphatidylinositol 3-kinase regulatory subunit gamma [K02649]
PIK3R1 (104675620): phosphatidylinositol 3-kinase regulatory subunit alpha isoform X1 [K02649]
PIK3R2 (104680672): phosphatidylinositol 3-kinase regulatory subunit beta [K02649]
PRKCA (104675428): protein kinase C alpha type isoform X1 [K02677; EC 2.7.11.13]
HRAS (104654600): GTPase HRas isoform X1 [K02833]
FZD10 (104655547): frizzled-10 [K02842]
FZD9 (104681229): frizzled-9 [K02842]
LRP5 (104664820): low-density lipoprotein receptor-related protein 5 isoform X1 [K03068]
LRP6 (104668335): low-density lipoprotein receptor-related protein 6 isoform X1 [K03068]
FRAT1 (104682839): proto-oncogene FRAT1 [K03069]
GSK3B (104680990): glycogen synthase kinase-3 beta isoform X1 [K03083; EC 2.7.11.26]
FRAT2 (104682818): LOW QUALITY PROTEIN: GSK-3-binding protein FRAT2 [K03096]
SOS1 (104663024): son of sevenless homolog 1 isoform X1 [K03099]
SOS2 (104682751): son of sevenless homolog 2 isoform X1 [K03099]
WNT1 (104679729): proto-oncogene Wnt-1 [K03209]
POLK (104653753): DNA polymerase kappa isoform X1 [K03511; EC 2.7.7.7]
EGFR (104675886): LOW QUALITY PROTEIN: epidermal growth factor receptor [K04361; EC 2.7.10.1]
GRB2 (104681311): growth factor receptor-bound protein 2 [K04364]
BRAF (104659700): serine/threonine-protein kinase B-raf isoform X2 [K04365; EC 2.7.11.1]
RAF1 (104673299): RAF proto-oncogene serine/threonine-protein kinase isoform X2 [K04366; EC 2.7.11.1]
MAP2K1 (104662575): dual specificity mitogen-activated protein kinase kinase 1 [K04368; EC 2.7.12.2]
MAP2K2 (104665487): dual specificity mitogen-activated protein kinase kinase 2 [K04369; EC 2.7.12.2]
MAPK1 (104676897): mitogen-activated protein kinase 1 [K04371; EC 2.7.11.24]
MAPK3 (104681150): LOW QUALITY PROTEIN: mitogen-activated protein kinase 3 [K04371; EC 2.7.11.24]
ELK1 (104664595): ETS domain-containing protein Elk-1 [K04375]
MYC (104674798): myc proto-oncogene protein [K04377]
AXIN2 (104675432): LOW QUALITY PROTEIN: axin-2 [K04385]
TGFBR2 (104655082): TGF-beta receptor type-2 isoform X1 [K04388; EC 2.7.11.30]
GADD45G (104656307): growth arrest and DNA damage-inducible protein GADD45 gamma [K04402]
GADD45A (104657306): growth arrest and DNA damage-inducible protein GADD45 alpha [K04402]
GADD45B (104671382): growth arrest and DNA damage-inducible protein GADD45 beta [K04402]
TP53 (104661662): cellular tumor antigen p53 [K04451]
AKT3 (104654186): RAC-gamma serine/threonine-protein kinase isoform X1 [K04456; EC 2.7.11.1]
AKT1 (104673041): RAC-alpha serine/threonine-protein kinase [K04456; EC 2.7.11.1]
AKT2 (104676121): RAC-beta serine/threonine-protein kinase isoform X1 [K04456; EC 2.7.11.1]
115893905: RAC-gamma serine/threonine-protein kinase isoform X1 [K04456; EC 2.7.11.1]
TCF7L1 (104659731): transcription factor 7-like 1 isoform X2 [K04490]
TCF7L2 (104664436): transcription factor 7-like 2 isoform X1 [K04491]
LEF1 (104670045): lymphoid enhancer-binding factor 1 isoform X1 [K04492]
SMAD2 (104657832): mothers against decapentaplegic homolog 2 [K04500]
SMAD4 (104672916): mothers against decapentaplegic homolog 4 [K04501]
CCND1 (104677168): G1/S-specific cyclin-D1 [K04503]
BCL2L1 (104653720): bcl-2-like protein 1 isoform X1 [K04570]
TGFBR1 (104657765): TGF-beta receptor type-1 isoform X1 [K04674; EC 2.7.11.30]
RPS6KB1 (104662932): ribosomal protein S6 kinase beta-1 isoform X1 [K04688; EC 2.7.11.1]
RPS6KB2 (104664740): ribosomal protein S6 kinase beta-2 isoform X1 [K04688; EC 2.7.11.1]
IGF1R (104677192): insulin-like growth factor 1 receptor isoform X1 [K05087; EC 2.7.10.1]
MET (104682633): hepatocyte growth factor receptor [K05099; EC 2.7.10.1]
HGF (104681576): hepatocyte growth factor isoform X1 [K05460]
NFE2L2 (104677398): nuclear factor erythroid 2-related factor 2 isoform X1 [K05638]
ACTG1 (104654953): actin, cytoplasmic 2 [K05692]
104657250: actin, cytoplasmic 1-like [K05692]
104659174: actin, cytoplasmic 1 [K05692]
ACTB (104665228): actin, cytoplasmic 1 [K05692]
104672769: actin, cytoplasmic 1 [K05692]
104681871: actin, cytoplasmic 2-like [K05692]
PLCG2 (104671624): 1-phosphatidylinositol 4,5-bisphosphate phosphodiesterase gamma-2 [K05859; EC 3.1.4.11]
SHC1 (104663483): SHC-transforming protein 1 isoform X1 [K06279]
RB1 (104662760): retinoblastoma-associated protein [K06618]
E2F3 (104654803): transcription factor E2F3 isoform X1 [K06620]
CDKN2A (104654275): cyclin-dependent kinase inhibitor 2A isoform X1 [K06621]
CDKN1A (104682880): cyclin-dependent kinase inhibitor 1 [K06625]
MTOR (104654362): serine/threonine-protein kinase mTOR isoform X1 [K07203; EC 2.7.11.1]
KRAS (104670041): GTPase KRas isoform X1 [K07827]
NRAS (104669078): GTPase NRas [K07828]
TGFA (104661322): protransforming growth factor alpha isoform X1 [K08774]
ARAF (104664593): serine/threonine-protein kinase A-Raf [K08845; EC 2.7.11.1]
CSNK1A1L (104677933): casein kinase I [K08957; EC 2.7.11.1]
CSNK1A1 (104680771): casein kinase I isoform X1 [K08957; EC 2.7.11.1]
E2F2 (104656129): LOW QUALITY PROTEIN: transcription factor E2F2 [K09389]
GAB1 (104657016): GRB2-associated-binding protein 1 isoform X1 [K09593]
DDB2 (104668405): DNA damage-binding protein 2 [K10140]
KEAP1 (104670474): kelch-like ECH-associated protein 1 [K10456]
TERT (104668701): telomerase reverse transcriptase [K11126; EC 2.7.7.49]
ACTL6A (104670569): actin-like protein 6A isoform X1 [K11340]
SMARCA4 (104670456): SWI/SNF-related matrix-associated actin-dependent regulator of chromatin subfamily A member 2/4 [K11647; EC 5.6.2.-]
SMARCB1 (104667417): SWI/SNF-related matrix-associated actin-dependent regulator of chromatin subfamily B member 1 isoform X1 [K11648]
SMARCC1 (104671303): SWI/SNF-related matrix-associated actin-dependent regulator of chromatin subfamily C [K11649]
SMARCC2 (104673725): SWI/SNF-related matrix-associated actin-dependent regulator of chromatin subfamily C [K11649]
SMARCD3 (104675408): SWI/SNF-related matrix-associated actin-dependent regulator of chromatin subfamily D [K11650]
SMARCD2 (104675459): SWI/SNF-related matrix-associated actin-dependent regulator of chromatin subfamily D [K11650]
SMARCD1 (104679696): SWI/SNF-related matrix-associated actin-dependent regulator of chromatin subfamily D [K11650]
SMARCE1 (104682037): SWI/SNF-related matrix-associated actin-dependent regulator of chromatin subfamily E member 1 [K11651]
ACTL6B (104673623): actin-like protein 6B [K11652]
ARID1B (104658901): AT-rich interactive domain-containing protein 1B isoform X1 [K11653]
ARID1A (104675745): AT-rich interactive domain-containing protein 1A isoform X1 [K11653]
104653719: bromodomain-containing protein 7 [K11723]
BRD7 (104672568): bromodomain-containing protein 7 [K11723]
PBRM1 (104663698): protein polybromo-1 [K11757]
ARID2 (104677299): AT-rich interactive domain-containing protein 2 [K11765]
TGFB1 (104676086): transforming growth factor beta-1 proprotein isoform X2 [K13375]
TGFB2 (104662252): transforming growth factor beta-2 proprotein isoform X1 [K13376]
TGFB3 (104677599): transforming growth factor beta-3 proprotein isoform X1 [K13377]
IGF2 (104677104): insulin-like growth factor II isoform X1 [K13769]
BAK1 (104658958): bcl-2 homologous antagonist/killer [K14021]
SHC3 (104668515): SHC-transforming protein 3 isoform X1 [K17448]
SHC4 (104657941): SHC-transforming protein 4 [K17449]
E2F1 (104660298): transcription factor E2F1 [K17454]
PRKCB (104665907): protein kinase C beta type isoform X1 [K19662; EC 2.7.11.13]
PRKCG (104676027): protein kinase C gamma type isoform X1 [K19663; EC 2.7.11.13]
TXNRD1 (104657477): thioredoxin reductase 1, cytoplasmic isoform X1 [K22182; EC 1.8.1.9]
TXNRD3 (104675916): thioredoxin reductase 3 [K22182; EC 1.8.1.9]
TXNRD2 (104681987): thioredoxin reductase 2, mitochondrial isoform X1 [K22182; EC 1.8.1.9]
PHF10 (104681916): BRG1-associated factor 45A [K22197]
DPF3 (104656138): zinc finger protein neuro-d4/cer-d4 [K22198]
DPF1 (104679973): zinc finger protein neuro-d4/cer-d4 [K22198]
SMAD3 (104662580): mothers against decapentaplegic homolog 3 isoform X2 [K23605]
GSTP1 (104664729): glutathione S-transferase P [K23790; EC 2.5.1.18]
104680184: glutathione S-transferase P [K23790; EC 2.5.1.18]
104682897: glutathione S-transferase P [K23790; EC 2.5.1.18]

This pathway is Hepatocellular carcinoma - Rhinopithecus roxellana (golden snub-nosed monkey).
KEGG pathway rro05225
Class: Human Diseases > Cancer: specific types

Hepatocellular carcinoma (HCC) is a major type of primary liver cancer and one of the rare human neoplasms etiologically linked to viral factors. It has been shown that, after HBV/HCV infection and alcohol or aflatoxin B1 exposure, genetic and epigenetic changes occur. The recurrent mutated genes were found to be highly enriched in multiple key driver signaling processes, including telomere maintenance, TP53, cell cycle regulation, the Wnt/beta-catenin pathway (CTNNB1 and AXIN1), the phosphatidylinositol-3 kinase (PI3K)/AKT/mammalian target of rapamycin (mTOR) pathway. Recent studies using whole-exome sequencing have revealed recurrent mutations in new driver genes involved in the chromatin remodelling (ARID1A and ARID2) and the oxidative stress (NFE2L2) pathways.
